# beta-Lactam resistance - Thiohalobacter thiocyanaticus
KEGG pathway ttc01501
Organism: Thiohalobacter thiocyanaticus (Prokaryotes > Bacteria > other Gammaproteobacteria > Thiohalobacter)
Projected from a reference pathway through KEGG orthologs, so not all of it need apply to this organism.
Class: Human Diseases > Drug resistance: antimicrobial

Interactions and regulation (reference wiring, genes placed by orthology):
  beta-Lactam antibiotics inhibits FOKN1_0067 [mrcA], FOKN1_2852 [mrdA], FOKN1_2674 [ftsI] and the complex of FOKN1_1746 [acrB]/FOKN1_0147 [acrB] + FOKN1_1745 [acrA]/FOKN1_0146 [acrA]/FOKN1_0700 [acrA] + FOKN1_0619 [tolC].
  beta-Lactam antibiotics indirectly activates FOKN1_0346 [ampG].
  FOKN1_0346 [ampG] indirectly activates FOKN1_2130 [nagZ].

Genes:
  FOKN1_0346: permeases [K08218]
  FOKN1_2130: beta-N-acetylhexosaminidase [K01207; EC 3.2.1.52]
  FOKN1_1745: efflux transporter [K03585]
  FOKN1_0146: transporter [K03585]
  FOKN1_0700: uncharacterized protein [K03585]
  FOKN1_1746: cation/multidrug efflux pump [K18138]
  FOKN1_0147: cation/multidrug efflux pump [K18138]
  FOKN1_0619: uncharacterized protein [K12340]
  FOKN1_0067: membrane carboxypeptidase/penicillin-binding protein [K05366; EC 2.4.99.28, 3.4.16.4]
  FOKN1_2852: cell division protein FtsI [K05515; EC 3.4.16.4]
  FOKN1_2674: cell division protein FtsI/penicillin-binding protein 2 [K03587; EC 3.4.16.4]
